One subsystem of EMBL GEMs Nautella italica CECT 7645, a genome-scale metabolic model of Nautella italica CECT 7645: 3 reactions and 1 gene.
The model file names no subsystems; reactions are grouped by the subsystem or pathway that their identifiers have in BiGG, VMH, KEGG or MetaCyc, so a group may be only a fragment of its pathway.

1. FmnRD dependent monooxygenase  methanesulfonate
   Methanesulfonate + O2 + Flavin mononucleotide reduced → Formaldehyde + FMN + H+ + H2O + Sulfite  (cytosol)
   Genes: KUV39_RS02075

2. FMN dependent monooxygenase  hexanesulfonate
   O2 + Flavin mononucleotide reduced + Hexanesulfonate → FMN + H+ + H2O + Sulfite + Hexanal  (cytosol)
   Genes: KUV39_RS02075

3. FMN dependent monooxygenase  taurine
   O2 + Taurine + Flavin mononucleotide reduced → FMN + H+ + H2O + Sulfite + Aminoacetaldehyde  (cytosol)
   Genes: KUV39_RS02075

Subsystem: Phosphate and sulfur